One subsystem of EMBL GEMs Thermoflexibacter ruber GEY DSM 9560, a genome-scale metabolic model of Thermoflexibacter ruber GEY DSM 9560: 11 reactions and 14 genes.
The model file names no subsystems; reactions are grouped by the subsystem or pathway that their identifiers have in BiGG, VMH, KEGG or MetaCyc, so a group may be only a fragment of its pathway.

reaction | equation | compartment | EC | gene rule | PMID
Glycerol-3-phosphate dehydrogenase (ubiquinone-8) | Glycerol 3-phosphate + Ubiquinone-8 -> Dihydroxyacetone phosphate + Ubiquinol-8 | cytosol | - | WP_091549154.1 | -
Glycerol-3-phosphate dehydrogenase (menaquinone-8) | Glycerol 3-phosphate + Menaquinone 8 -> Dihydroxyacetone phosphate + Menaquinol 8 | cytosol | - | WP_091549154.1 | -
Glucose dehydrogenase (ubiquinone-8 as acceptor) | Ubiquinone-8 [cytosol] + D-Glucose [extracellular space] + H2O [extracellular space] -> Ubiquinol-8 [cytosol] + D-Gluconate [extracellular space] + H+ [extracellular space] | several | - | WP_091543885.1 | -
Glucose dehydrogenase (ubiquinone-8 as acceptor) (periplasm) | Ubiquinone-8 [cytosol] + D-Glucose [periplasm] + H2O [periplasm] -> Ubiquinol-8 [cytosol] + D-Gluconate [periplasm] + H+ [periplasm] | several | - | WP_091543885.1 or WP_091548004.1 | -
NADH dehydrogenase (ubiquinone-8 ) | H+ + Nicotinamide adenine dinucleotide - reduced + Ubiquinone-8 -> Nicotinamide adenine dinucleotide + Ubiquinol-8 | cytosol | - | WP_091549103.1 | -
NADPH Quinone Reductase (Ubiquinone-8) | H+ + Nicotinamide adenine dinucleotide phosphate - reduced + Ubiquinone-8 -> Nicotinamide adenine dinucleotide phosphate + Ubiquinol-8 | cytosol | - | WP_091548592.1 | -
Nitrite Reductase (NADH) | 5 H+ + 3 Nicotinamide adenine dinucleotide - reduced + Nitrite -> 2 H2O + 3 Nicotinamide adenine dinucleotide + Ammonium | cytosol | 1.7.1.4 | WP_091539261.1 and WP_091539264.1 | -
QRr | H+ + Nicotinamide adenine dinucleotide phosphate - reduced + Ubiquinone -> Nicotinamide adenine dinucleotide phosphate + Ubiquinol | cytosol | - | WP_091547933.1 | -
Thioredoxin reductase (NADPH) | H+ + Nicotinamide adenine dinucleotide phosphate - reduced + Oxidized thioredoxin -> Nicotinamide adenine dinucleotide phosphate + Reduced thioredoxin | cytosol | 1.8.1.9 | WP_091540159.1 or WP_091548683.1 or WP_091549578.1 or (WP_091540159.1 and WP_091542405.1) or (WP_091540159.1 and WP_091542516.1) or (WP_091540159.1 and WP_091549356.1) | -
Dimethyl sulfoxide reductase (Demethylmenaquinol 8) | 2-Demethylmenaquinol 8 [cytosol] + Dimethyl sulfoxide [extracellular space] -> 2-Demethylmenaquinone 8 [cytosol] + Dimethyl sulfide [extracellular space] + H2O [extracellular space] | several | - | - | -
Glycerol-3-phosphate dehydrogenase (demethylmenaquinone-8) | 2-Demethylmenaquinone 8 + Glycerol 3-phosphate -> 2-Demethylmenaquinol 8 + Dihydroxyacetone phosphate | cytosol | 1.1.99.5 | WP_091549154.1 | -

Genes: WP_091549154.1, WP_091543885.1, WP_091548004.1, WP_091549103.1, WP_091548592.1, WP_091539261.1, WP_091539264.1, WP_091547933.1, WP_091540159.1, WP_091548683.1, WP_091549578.1, WP_091542405.1, WP_091542516.1, WP_091549356.1

Subsystem: Oxidative Phosphorylation